Protoporphyrin-IX biosynthesis in Phycisphaera mikurensis NBRC 102666

Class: Porphyrin-containing compound metabolism. Proteins placed by automatic annotation (unreviewed entries).

Sub-pathway: 5-aminolevulinate from L-glutamyl-tRNA(Glu)
Step 1 of 2: glutamyl-tRNA reductase (EC 1.2.1.70). Genes: hemA (PSMK_11210, I0IDE2)
  (S)-4-amino-5-oxopentanoate + tRNA(Glu) + NADP(+) = L-glutamyl-tRNA(Glu) + NADPH + H(+) [RHEA:12344]
Step 2 of 2: glutamate-1-semialdehyde 2,1-aminomutase (EC 5.4.3.8). Genes: hemL (PSMK_05910, I0IBW2)
  (S)-4-amino-5-oxopentanoate = 5-aminolevulinate [RHEA:14265]

Sub-pathway: coproporphyrinogen-III from 5-aminolevulinate
Step 1 of 4: porphobilinogen synthase (EC 4.2.1.24). Genes: hemB (PSMK_26010, I0IHM2)
  2 5-aminolevulinate = porphobilinogen + 2 H2O + H(+) [RHEA:24064]
